Hemostasis

Organism: Danio rerio
Source: Reactome R-DRE-109582; GO: blood coagulation (GO:0007596)

Inferred computationally, by protein orthology, from the curated human pathway; names of forms and residue numbers follow that pathway's proteins.

Child pathways:
- Coagulation pathway
- Dissolution of Fibrin Clot
- Cell surface interactions at the vascular wall
- Factors involved in megakaryocyte development and platelet production
- Platelet homeostasis
- Platelet activation, signaling and aggregation

References, PMID: 10798271, 11604561, 12411949

Genes (sub-pathways included) (344): 5852, 6458, 6469, 6470, 6570, 6591, A0A0R4ICS1, A0A0R4IIK5, A0A0R4IQ34, A0A0R4IQS8, A0A2R8Q0I4, A0A8M3ANZ5, A0A8M3APN2, A0A8M3AS66, A0A8M3AW03, A0A8M9QH30, A3QJU6, A8WHQ8, B0V3R7, B8A467, E7EZR4, E7F0B3, E7FDD1, E7FFP6, F1QD95, F1QSJ9, F1R1B9, LOC100002544, LOC100333265, Q5BL20, Q8QFL6, Q98TZ0, X1WC45, X1WF60, a2m3b, a2m3g, a2m3h, aamp, abhd12, abhd6a, actb1, actb2, actn2b, adra2a, adra2b, adra2c, ahsga, ak3, akap10, akap1b, akt3b, aldoaa, angpt1, angpt2a, ano6, anxa2a, anxa5b, apbb1ip, aplp2, apoa1a, apool, appa, arrb1, arrb2a, atp1b1b, atp1b2b, atp1b3b, atp2a1, atp2a3, atp2b2, brpf3b, bsg, cav1, cbx5, cd36, cd44a, cd63, cd74a, cd9a, cdc37l1, ceacam1, cenpe, cfd, cfh, chid1, clec3bb, clu, csk, ctsf, cxadr, cxcl8a, cyb5r1, cyribb, daglb, dgkaa, dock1, dock11, dock4b, dock5, dock8, emilin1a, epcam, esama, f10, f11r.1, f13a1b, f2, f2r, f3b, f5, f7, f9b, fam3c, fermt3b, fetub, fga, fgb, fgg, fn1a, fynb, gas6, gata1a, gata2a, gata3, gata4, gata5, gata6, gna13a, gna14, gna14a, gnai1, gnai2b, gnai3, gnaq, gnat1, gnb1a, gnb1b, gnb3a, gnb4b, gnb5a, gng10, gng13b, gng3, gng5, gng7, gng8, gngt1, gngt2a, gpc1a, gpc2, gpc3, gpc4, gpc5a, gpc6a, grb2a, grb2b, gtpbp2b, hdac1, hgfa, hist2h3ca1, hmg20b, hrasb, igf1, igf2b, itga2b, itga3b, itga5, itgav, itgb1a, itgb2, itgb3b, itih3a.1, itih3b.1, itpk1b, jak2b, jam2a, jam3b, kdm1a, kif11, kif22, kif2c, kif3a, kif3b, kif4, kif5aa, klc3, kras, lck, lft1, lft2, lgals3bp.1, lhfpl2a, lima1a, maff, mafk, mag, manf, mapk1, mapk14a, mapk14b, mapk3, mertka, mfn2, mgll, mif, mmp13a.2, mpzl2b, mxra5a, ndnl2, nfe2, nos1, nos2a, nras, ola1, ovch1, p2rx1, p2rx2, p2rx3b, p2rx5, p2rx7, p2rx8, p2ry1, p2ry12, pcdh7b, pde11a, pde1a, pdgfab, pdgfbb, pdpk1b, phf21aa, pik3ca, pik3cb, pik3r1, pik3r2, pik3r3a, pla2g4aa, pla2g7, plat, plcg1, plek, plg, ppifb, ppil2, prkacab, prkacba, prkar1aa, prkar1b, prkar2aa, prkcaa, prkcbb, prkcda, prkcha, proca, pros1, proza, prozb, psap, ptgir, ptpn6, qsox1, rac1a, rad51b, rad51c, raf1a, rap1ab, rap1b, rcor1, s100a10a, s100a10b, sccpdha.1, scg3, sdc2, sdc4, selp, selplg, serpina10a, serpinc1, serpine1, serpine2, serpinf2b, sh2b1, sh2b2, si:ch1073-406l10.2, si:ch211-132g1.4, si:ch211-133n4.4, si:ch211-133n4.9, si:ch211-165i18.2, si:ch211-186e20.7, si:ch211-262h13.5, si:ch211-264f5.6, si:ch211-284e20.8, si:ch73-54f23.2, si:dkey-243k1.3, slc16a1a, slc16a3a, slc16a8, slc3a2a, slc7a10b, slc7a11, slc7a5, slc7a6, slc7a7, slc7a8a, slc7a9, slc8a1b, sod1, sos1, sparc, src, srgn, sri, stx4, stxbp2, syk, sytl4, tagln2, tbxa2r, tek, tex264a, tfa, tgfb1a, tgfb2, tgfb3, thbs1b, timp2a, timp2b, tmsb4x, tmx3b, tor4aa, trpc6a, trpc7b, tuba8l2, vcla, vegfaa, vegfc, vegfd, vti1b, vwf, yes1, yrk, zfpm2a, zgc:103482, zgc:172339, zgc:198329